Glycerophospholipid metabolism - Vulcanisaeta moutnovskia
KEGG pathway vmo00564
Organism: Vulcanisaeta moutnovskia (Prokaryotes > Archaea > Thermoproteota > Vulcanisaeta)
The steps and any description are KEGG's general ones. This genome's genes are matched to them by orthology.
Class: Metabolism > Lipid metabolism

[Reactions]
sn-Glycero-3-phosphocholine => sn-Glycerol 3-phosphate + Choline. sn-Glycero-3-phosphocholine + H2O <=> Choline + sn-Glycerol 3-phosphate (R01030, EC 3.1.4.46). Catalysed by glycerophosphoryl diester phosphodiesterase: VMUT_0116.
Glycerone phosphate => sn-Glycerol 1-phosphate. sn-Glycerol 1-phosphate + NAD+ <=> Glycerone phosphate + NADH + H+ (R05679, EC 1.1.1.261). Catalysed by glycerol-1-phosphate dehydrogenase [NAD(P)+]: VMUT_0721.
sn-Glycerol 1-phosphate => 3-(O-Geranylgeranyl)-sn-glycerol 1-phosphate. Geranylgeranyl diphosphate + sn-Glycerol 1-phosphate <=> Diphosphate + 3-(O-Geranylgeranyl)-sn-glycerol 1-phosphate (R04158, EC 2.5.1.41). Catalysed by phosphoglycerol geranylgeranyltransferase: VMUT_1616.
3-(O-Geranylgeranyl)-sn-glycerol 1-phosphate => 2,3-Bis-(O-geranylgeranyl)-sn-glycerol 1-phosphate. Geranylgeranyl diphosphate + 3-(O-Geranylgeranyl)-sn-glycerol 1-phosphate <=> Diphosphate + 2,3-Bis-(O-geranylgeranyl)-sn-glycerol 1-phosphate (R04520, EC 2.5.1.42). Catalysed by geranylgeranylglycerol-phosphate geranylgeranyltransferase: VMUT_1279.
2,3-Bis-(O-geranylgeranyl)-sn-glycerol 1-phosphate => CDP-2,3-bis-(O-geranylgeranyl)-sn-glycerol. CTP + 2,3-Bis-(O-geranylgeranyl)-sn-glycerol 1-phosphate <=> Diphosphate + CDP-2,3-bis-(O-geranylgeranyl)-sn-glycerol (R08966, EC 2.7.7.67). Catalysed by CDP-2,3-bis-(O-geranylgeranyl)-sn-glycerol synthase: VMUT_1277.
2,3-Bis-(O-geranylgeranyl)-sn-glycerol 1-phosphate => 2,3-Bis-(O-phytanyl)-sn-glycerol 1-phosphate. 2,3-Bis-(O-phytanyl)-sn-glycerol 1-phosphate + 8 NAD+ <=> 2,3-Bis-(O-geranylgeranyl)-sn-glycerol 1-phosphate + 8 NADH + 8 H+ (R10325, EC 1.3.1.101). Catalysed by digeranylgeranylglycerophospholipid reductase: VMUT_2242.
2,3-Bis-(O-geranylgeranyl)-sn-glycerol 1-phosphate => 2,3-Bis-(O-phytanyl)-sn-glycerol 1-phosphate. 2,3-Bis-(O-phytanyl)-sn-glycerol 1-phosphate + 8 NADP+ <=> 2,3-Bis-(O-geranylgeranyl)-sn-glycerol 1-phosphate + 8 NADPH + 8 H+ (R10326, EC 1.3.1.101). Catalysed by digeranylgeranylglycerophospholipid reductase: VMUT_2242.
2,3-Bis-(O-geranylgeranyl)-sn-glycerol 1-phosphate => 2,3-Bis-(O-phytanyl)-sn-glycerol 1-phosphate. 2,3-Bis-(O-phytanyl)-sn-glycerol 1-phosphate + Acceptor <=> 2,3-Bis-(O-geranylgeranyl)-sn-glycerol 1-phosphate + Reduced acceptor (R10331, EC 1.3.7.11). Catalysed by digeranylgeranylglycerophospholipid reductase: VMUT_2242.
Glycerone phosphate => sn-Glycerol 1-phosphate. sn-Glycerol 1-phosphate + NADP+ <=> Glycerone phosphate + NADPH + H+ (R05680, EC 1.1.1.261). Catalysed by glycerol-1-phosphate dehydrogenase [NAD(P)+]: VMUT_0721.
sn-Glycerol 3-phosphate <=> Glycerone phosphate. sn-Glycerol 3-phosphate + FAD <=> Glycerone phosphate + FADH2 (R00848, EC 1.1.5.3). Catalysed by glycerol-3-phosphate dehydrogenase: VMUT_0115, VMUT_1363, VMUT_2212.
sn-Glycero-3-phosphoethanolamine => Ethanolamine + sn-Glycerol 3-phosphate. sn-Glycero-3-phosphoethanolamine + H2O <=> Ethanolamine + sn-Glycerol 3-phosphate (R01470, EC 3.1.4.46). Catalysed by glycerophosphoryl diester phosphodiesterase: VMUT_0116.
